# Protein modification > hydroxylation

Organism: Carpinus fangiana
Source: MapMan bin assignment (PLAZA 5.0)

Protein modification > hydroxylation > prolyl hydroxylase (6):
- Cfa004656
- Cfa007028
- Cfa008556
- Cfa014003
- Cfa014183
- Cfa015523

Identifier: 18.9
Parent bin: Protein modification
Child terms with annotated genes: Protein modification > hydroxylation > prolyl hydroxylase (6)
